Starch and sucrose metabolism in Agromyces cerinus subsp cerinus DSM 8595
Subsystem of EMBL GEMs Agromyces cerinus subsp cerinus DSM 8595, a genome-scale metabolic model of Agromyces cerinus subsp cerinus DSM 8595. It holds 3 reactions and 4 genes.
The model file names no subsystems; reactions are grouped by the subsystem or pathway that their identifiers have in BiGG, VMH, KEGG or MetaCyc, so a group may be only a fragment of its pathway.

1. Beta-glucosidase, EC 3.2.1.74
   H2O + Cellobiose => 2 D-Glucose  (cytosol)
   Genes: WP_074260692.1 or WP_084184009.1

2. Alpha glucosidase, EC 3.2.1.20
   H2O + Maltose => 2 D-Glucose  (cytosol)
   Genes: WP_084184029.1

3. Maltose phosphorylase, EC 2.4.1.8
   Maltose + Phosphate => D-Glucose + Beta D Glucose 1 phosphate  (cytosol)
   Genes: WP_074260483.1

Genes: WP_074260692.1, WP_084184009.1, WP_084184029.1, WP_074260483.1